One subsystem of Gut microbiome atlas model msp_1374, a genome-scale metabolic model of unclassified Clostridiales 2 (metagenomic species pangenome msp_1374): 142 reactions.
The model file names no subsystems; reactions are grouped by the subsystem or pathway that their identifiers have in BiGG, VMH, KEGG or MetaCyc, so a group may be only a fragment of its pathway.

1. t_Cl
   Cl- [boundary] <-> Cl- [cytosol]

2. t_Sulfate
   Sulfate [boundary] <-> Sulfate [cytosol]

3. t_Cu2+
   Cu2+ [boundary] <-> Cu2+ [cytosol]

4. t_Mg
   Mg [boundary] <-> Mg [cytosol]

5. t_Ca2+
   Ca2+ [boundary] <-> Ca2+ [cytosol]

6. t_NH3
   NH3 [boundary] <-> NH3 [cytosol]

7. t_H2O
   H2O [boundary] <-> H2O [cytosol]

8. t_Biomass
   Biomass [boundary] <-> Biomass [cytosol]

9. t_D-Lactate
   D-Lactate [boundary] <-> D-Lactate [cytosol]

10. t_Ethanol
   Ethanol [boundary] <-> Ethanol [cytosol]

11. t_Formate
   Formate [boundary] <-> Formate [cytosol]

12. t_L-Lactate
   L-Lactate [boundary] <-> L-Lactate [cytosol]

13. t_Nitrite
   Nitrite [boundary] <-> Nitrite [cytosol]

14. t_Phosphate
   Phosphate [boundary] <-> Phosphate [cytosol]

15. t_Propionate
   Propionate [boundary] <-> Propionate [cytosol]

16. t_O2
   O2 [boundary] <-> O2 [cytosol]

17. t_D-Glucose
   D-Glucose [boundary] <-> D-Glucose [cytosol]

18. t_CO2
   CO2 [boundary] <-> CO2 [cytosol]

19. t_Acetate
   Acetate [boundary] <-> Acetate [cytosol]

20. t_Succinate
   Succinate [boundary] <-> Succinate [cytosol]

21. t_(S,S)-2,3-Butanediol
   (S,S)-2,3-Butanediol [boundary] <-> (S,S)-2,3-Butanediol [cytosol]

22. t_H2S
   H2S [boundary] <-> H2S [cytosol]

23. t_Fe2
   Fe2+ [boundary] <-> Fe2+ [cytosol]

24. t_fe3
   fe3 [boundary] <-> fe3 [cytosol]

25. t_Acetaldehyde
   Acetaldehyde [boundary] <-> Acetaldehyde [cytosol]

26. t_Adenosine
   Adenosine [boundary] <-> Adenosine [cytosol]

27. t_AMP
   AMP [boundary] <-> AMP [cytosol]

28. t_Amylotriose
   Amylotriose [boundary] <-> Amylotriose [cytosol]

29. t_BIOT
   BIOT [boundary] <-> BIOT [cytosol]

30. t_Choline
   Choline [boundary] <-> Choline [cytosol]

31. t_Cytidine
   Cytidine [boundary] <-> Cytidine [cytosol]

32. t_Cytosine
   Cytosine [boundary] <-> Cytosine [cytosol]

33. t_DAlanine
   D-Alanine [boundary] <-> D-Alanine [cytosol]

34. t_Deoxyadenosine
   Deoxyadenosine [boundary] <-> Deoxyadenosine [cytosol]

35. t_Deoxyguanosine
   Deoxyguanosine [boundary] <-> Deoxyguanosine [cytosol]

36. t_Deoxyinosine
   Deoxyinosine [boundary] <-> Deoxyinosine [cytosol]

37. t_Deoxyuridine
   Deoxyuridine [boundary] <-> Deoxyuridine [cytosol]

38. t_DRibose
   D-Ribose [boundary] <-> D-Ribose [cytosol]

39. t_DSerine
   D-Serine [boundary] <-> D-Serine [cytosol]

40. t_Glycerol
   Glycerol [boundary] <-> Glycerol [cytosol]

41. t_GSH
   GSH [boundary] <-> GSH [cytosol]

42. t_Guanine
   Guanine [boundary] <-> Guanine [cytosol]

43. t_H2S2O3
   H2S2O3 [boundary] <-> H2S2O3 [cytosol]

44. t_Heme
   Heme [boundary] <-> Heme [cytosol]

45. t_Homocysteine
   Homocysteine [boundary] <-> Homocysteine [cytosol]

46. t_HYXN
   HYXN [boundary] <-> HYXN [cytosol]

47. t_Inosine
   Inosine [boundary] <-> Inosine [cytosol]

48. t_LACT
   LACT [boundary] <-> LACT [cytosol]

49. t_LAlanine
   L-Alanine [boundary] <-> L-Alanine [cytosol]

50. t_LArginine
   L-Arginine [boundary] <-> L-Arginine [cytosol]

51. t_LAsparagine
   L-Asparagine [boundary] <-> L-Asparagine [cytosol]

52. t_LAspartate
   L-Aspartate [boundary] <-> L-Aspartate [cytosol]

53. t_LCysteine
   L-Cysteine [boundary] <-> L-Cysteine [cytosol]

54. t_LGlutamate
   L-Glutamate [boundary] <-> L-Glutamate [cytosol]

55. t_LGlutamine
   L-Glutamine [boundary] <-> L-Glutamine [cytosol]

56. t_LHistidine
   L-Histidine [boundary] <-> L-Histidine [cytosol]

57. t_LInositol
   L-Inositol [boundary] <-> L-Inositol [cytosol]

58. t_LIsoleucine
   L-Isoleucine [boundary] <-> L-Isoleucine [cytosol]

59. t_LLeucine
   L-Leucine [boundary] <-> L-Leucine [cytosol]

60. t_LLysine
   L-Lysine [boundary] <-> L-Lysine [cytosol]

61. t_LMethionine
   L-Methionine [boundary] <-> L-Methionine [cytosol]

62. t_LPhenylalanine
   L-Phenylalanine [boundary] <-> L-Phenylalanine [cytosol]

63. t_LThreonine
   L-Threonine [boundary] <-> L-Threonine [cytosol]

64. t_LTryptophan
   L-Tryptophan [boundary] <-> L-Tryptophan [cytosol]

65. t_LTyrosine
   L-Tyrosine [boundary] <-> L-Tyrosine [cytosol]

66. t_LValine
   L-Valine [boundary] <-> L-Valine [cytosol]

67. t_Maltose
   Maltose [boundary] <-> Maltose [cytosol]

68. t_Niacin
   Niacin [boundary] <-> Niacin [cytosol]

69. t_Ornithine
   Ornithine [boundary] <-> Ornithine [cytosol]

70. t_PPi
   PPi [boundary] <-> PPi [cytosol]

71. t_XAN
   XAN [boundary] <-> XAN [cytosol]

72. t_5Deoxyadenosine
   5'-Deoxyadenosine [boundary] <-> 5'-Deoxyadenosine [cytosol]

73. t_Acetoacetate
   Acetoacetate [boundary] <-> Acetoacetate [cytosol]

74. t_Carnosine
   Carnosine [boundary] <-> Carnosine [cytosol]

75. t_Citrate
   Citrate [boundary] <-> Citrate [cytosol]

76. t_CysGly
   Cys-Gly [boundary] <-> Cys-Gly [cytosol]

77. t_Glycine
   Glycine [boundary] <-> Glycine [cytosol]

78. t_Glycolaldehyde
   Glycolaldehyde [boundary] <-> Glycolaldehyde [cytosol]

79. t_LProline
   L-Proline [boundary] <-> L-Proline [cytosol]

80. t_Maltohexaose
   Maltohexaose [boundary] <-> Maltohexaose [cytosol]

81. t_Methanol
   Methanol [boundary] <-> Methanol [cytosol]

82. t_NAcetylDglucosamine
   N-Acetyl-D-glucosamine [boundary] <-> N-Acetyl-D-glucosamine [cytosol]

83. t_Putrescine
   Putrescine [boundary] <-> Putrescine [cytosol]

84. t_Pyridoxal
   Pyridoxal [boundary] <-> Pyridoxal [cytosol]

85. t_Riboflavin
   Riboflavin [boundary] <-> Riboflavin [cytosol]

86. t_Spermidine
   Spermidine [boundary] <-> Spermidine [cytosol]

87. t_Sucrose
   Sucrose [boundary] <-> Sucrose [cytosol]

88. t_Taurine
   Taurine [boundary] <-> Taurine [cytosol]

89. t_Thiamin
   Thiamin [boundary] <-> Thiamin [cytosol]

90. t_Thymidine
   Thymidine [boundary] <-> Thymidine [cytosol]

91. t_Tryptamine
   Tryptamine [boundary] <-> Tryptamine [cytosol]

92. t_Tyramine
   Tyramine [boundary] <-> Tyramine [cytosol]

93. t_Uracil
   Uracil [boundary] <-> Uracil [cytosol]

94. t_Uridine
   Uridine [boundary] <-> Uridine [cytosol]

95. t_Mn2+
   Mn2+ [boundary] <-> Mn2+ [cytosol]

96. t_Fumarate
   Fumarate [boundary] <-> Fumarate [cytosol]

97. t_Oxidized glutathione
   Oxidized glutathione [boundary] <-> Oxidized glutathione [cytosol]

98. t_Adenine
   Adenine [boundary] <-> Adenine [cytosol]

99. t_Nicotinamide
   Nicotinamide [boundary] <-> Nicotinamide [cytosol]

100. t_4-Hydroxybenzoate
   4-Hydroxybenzoate [boundary] <-> 4-Hydroxybenzoate [cytosol]

101. t_Co2+
   Co2+ [boundary] <-> Co2+ [cytosol]

102. t_D-Glutamate
   D-Glutamate [boundary] <-> D-Glutamate [cytosol]

103. t_Nitrate
   Nitrate [boundary] <-> Nitrate [cytosol]

104. t_Chorismate
   Chorismate [boundary] <-> Chorismate [cytosol]

105. t_Folate
   Folate [boundary] <-> Folate [cytosol]

106. t_Siroheme
   Siroheme [boundary] <-> Siroheme [cytosol]

107. t_Menaquinone 7
   Menaquinone 7 [boundary] <-> Menaquinone 7 [cytosol]

108. NADH dehydrogenase (menaquinone-7 & 4 protons), EC 1.6.5.3
   NADH [cytosol] + 5 H+ [cytosol] + Menaquinone 7 [cytosol] -> NAD [cytosol] + mql7 [cytosol] + 4 H+ [extracellularC]

109. NADH dehydrogenase (Menaquinone 7 & 2 protons)
   NADH [cytosol] + 3 H+ [cytosol] + Menaquinone 7 [cytosol] -> NAD [cytosol] + mql7 [cytosol] + 2 H+ [extracellularC]

110. t_2-Demethylmenaquinone 8
   2-Demethylmenaquinone 8 [boundary] <-> 2-Demethylmenaquinone 8 [cytosol]

111. NADH dehydrogenase (demethylmenaquinone-8 & 3 protons) (periplasm), EC 1.6.5.3
   NADH [cytosol] + 2-Demethylmenaquinone 8 [cytosol] + H+ [extracellularC] -> NAD [cytosol] + 2-Demethylmenaquinol 8 [cytosol]

112. NADH dehydrogenase (demethylmenaquinone-8 & 2.8 protons), EC 1.6.5.3
   NADH [cytosol] + 3.8 H+ [cytosol] + 2-Demethylmenaquinone 8 [cytosol] -> NAD [cytosol] + 2-Demethylmenaquinol 8 [cytosol] + 2.8 H+ [extracellularC]

113. t_Menaquinone 8
   Menaquinone 8 [boundary] <-> Menaquinone 8 [cytosol]

114. NADH dehydrogenase (menaquinone-8 & 3 protons) (periplasm), EC 1.6.5.3
   NADH [cytosol] + 4 H+ [cytosol] + Menaquinone 8 [cytosol] -> NAD [cytosol] + Menaquinol 8 [cytosol] + 3 H+ [extracellularC]

115. NADH dehydrogenase (menaquinone-8 & 2 protons), EC 1.6.5.3
   NADH [cytosol] + 3 H+ [cytosol] + Menaquinone 8 [cytosol] -> NAD [cytosol] + Menaquinol 8 [cytosol] + 2 H+ [extracellularC]

116. t_Ubiquinone-8
   Ubiquinone-8 [boundary] <-> Ubiquinone-8 [cytosol]

117. t_2-Oxobutyrate
   2-Oxobutyrate [boundary] <-> 2-Oxobutyrate [cytosol]

118. t_3MOP
   3MOP [boundary] <-> 3MOP [cytosol]

119. t_Glycerol-3-phosphate
   Glycerol-3-phosphate [boundary] <-> Glycerol-3-phosphate [cytosol]

120. t_H+
   H+ [boundary] <-> H+ [cytosol]

121. t_Nicotinamide ribonucleotide
   Nicotinamide ribonucleotide [boundary] <-> Nicotinamide ribonucleotide [cytosol]

122. t_PAN
   PAN [boundary] <-> PAN [cytosol]

123. t_Pyridoxal phosphate
   Pyridoxal phosphate [boundary] <-> Pyridoxal phosphate [cytosol]

124. t_Zn2+
   Zn2+ [boundary] <-> Zn2+ [cytosol]

125. t_1,2-Diacyl-sn-glycerol dioctadecanoyl
   1,2-Diacyl-sn-glycerol dioctadecanoyl [boundary] <-> 1,2-Diacyl-sn-glycerol dioctadecanoyl [cytosol]

126. t_meso-2,6-Diaminopimelate
   meso-2,6-Diaminopimelate [boundary] <-> meso-2,6-Diaminopimelate [cytosol]

127. t_L-Serine
   L-Serine [boundary] <-> L-Serine [cytosol]

128. t_D-Fructose
   D-Fructose [boundary] <-> D-Fructose [cytosol]

129. t_beta D-Galactose
   beta D-Galactose [boundary] <-> beta D-Galactose [cytosol]

130. t_L-Fucose
   L-Fucose [boundary] <-> L-Fucose [cytosol]

131. t_Starch
   Starch [boundary] <-> Starch [cytosol]

132. t_octanoate
   octanoate [boundary] <-> octanoate [cytosol]

133. t_Amylose
   Amylose [boundary] <-> Amylose [cytosol]

134. t_Isovaleric_acid
   Isovaleric acid [boundary] <-> Isovaleric acid [cytosol]

135. t_H2O2
   H2O2 [boundary] <-> H2O2 [cytosol]

136. t_Nitric_oxide
   NO [boundary] <-> NO [cytosol]

137. NADH dehydrogenase (ubiquinone-8 & 3 protons) (periplasm), EC 1.6.5.3
   NADH [cytosol] + 4 H+ [cytosol] + Ubiquinone-8 [cytosol] -> NAD [cytosol] + Ubiquinol-8 [cytosol] + 3 H+ [extracellularC]

138. NADH:ubiquinone oxidoreductase, EC 1.6.5.3, 1.6.99.3
   QH2 [cytosol] -> Q [cytosol] + 2 H+ [extracellularC]

139. NADH dehydrogenase (ubiquinone-8 & 4 protons), EC 1.6.5.3
   NADH [cytosol] + 5 H+ [cytosol] + Ubiquinone-8 [cytosol] -> NAD [cytosol] + Ubiquinol-8 [cytosol] + 4 H+ [extracellularC]

140. NADH dehydrogenase (methylmenaquinone-7 & 4 protons), EC 1.6.5.3
   NADH [cytosol] + 5 H+ [cytosol] + methylmenaquinone 7 [cytosol] -> NAD [cytosol] + methymenaquinol 7 [cytosol] + 4 H+ [extracellularC]

141. NADH dehydrogenase (ubiquinone-8 & 3.5 protons), EC 1.6.5.3
   NADH [cytosol] + 4.5 H+ [cytosol] + Ubiquinone-8 [cytosol] -> NAD [cytosol] + Ubiquinol-8 [cytosol] + 3.5 H+ [extracellularC]

142. t_Sulfite
   Sulfite [boundary] <-> Sulfite [cytosol]

Subsystem: Transport